IMP biosynthesis via salvage pathway in Brumimicrobium salinarum

Class: Purine metabolism. Proteins placed by automatic annotation (unreviewed entries).

Sub-pathway: IMP from hypoxanthine
Step 1 of 1: hypoxanthine phosphoribosyltransferase (EC 2.4.2.8). Genes: hpt (CW751_11890, A0A2I0R0E4)
  IMP + diphosphate = hypoxanthine + 5-phospho-alpha-D-ribose 1-diphosphate [RHEA:17973]
  GMP + diphosphate = guanine + 5-phospho-alpha-D-ribose 1-diphosphate [RHEA:25424]
